Organism: Oryza sativa japonica
Source: OryzaCyc PMN 17 (computationally predicted pathway/genome database)

Reactions in order:
1. hν [cytosol] + 2 plastoquinone + 4 H+ [out] + 2 H2O [in] => 2 plastoquinol + 4 H+ [in] + dioxygen [in] (EC 1.10.3.9)
   enzyme: photosystem II, encoded by Os04g0690800, Os12g0564400, Os01g0501800, Os09g0296800, Os01g0617900, Os07g0275801, Os01g0151200, Os08g0512500, Os12g0190200, Os07g0275100, Os04g0473150, Os01g0805300, Os03g0659233, Os05g0313100, Os07g0275901
2. a plastoquinol + 2 Oxidized-Plastocyanins [in] + 2 H+ [out] => a plastoquinone + 4 H+ [in] + 2 Plastocyanin-Reduced [in] (EC 7.1.1.6)
   enzyme: plastoquinol--plastocyanin reductase, encoded by Os07g0556200
3. hν [cytosol] + Plastocyanin-Reduced [in] + Oxidized-ferredoxins [out] => Oxidized-Plastocyanins [in] + Reduced-ferredoxins [out] (EC 1.97.1.12)
   enzyme: photosystem I, encoded by Os08g0119800, Os03g0731100, Os09g0485201, Os04g0414700
4. NADP+ [out] + H+ [out] + 2 Reduced-ferredoxins [out] <=> 2 Oxidized-ferredoxins [out] + NADPH [out] (EC 1.18.1.2)
   enzyme: ferredoxin--NADP(+) reductase, encoded by Os06g0107700, Os02g0103800, Os02g0328300, Os03g0784700, Os01g0120600, Os07g0147900

Genes (26): Os04g0690800, Os12g0564400, Os01g0501800, Os09g0296800, Os01g0617900, Os07g0275801, Os01g0151200, Os08g0512500, Os12g0190200, Os07g0275100, Os04g0473150, Os01g0805300, psbE, Os05g0313100, Os07g0275901, Os07g0556200, Os08g0119800, Os03g0731100, Os09g0485201, Os04g0414700, LFNR1, Os02g0103800, Os02g0328300, Os03g0784700, Os01g0120600, Os07g0147900

The pathway described above is: photosynthesis light reactions I (plastocyanin)

Identifier: PWY-101
Pathway class: Electron Transfer Chains; Photosynthesis
Part of: oxygenic photosynthesis
References: PMID 15977059

Summary:
Supporting evidence for this pathway in Oryza sativa Japonica Group: This pathway is on the list of Common Viridiplantae Pathways (CVP) generated for the COMET project, which includes pathways that are thought to be present in all or most Viridiplantae species including algae. All UPP pathways are automatically imported into databases regardless of Pathologic predictions. Summary from MetaCyc: Photosynthesis is composed of two processes, the light reactions and the dark reactions. The light reactons take place in the two photosystems - photosystem I and photosystem II, where light energy is harvested and is used to power the transfer of electrons from water, via a series of electron donors and acceptors, to the final acceptor NADP+, which is reduced to NADPH. The NADPH generated by the light reactions is used for sugar synthesis in the dark reactions. The light reactions also generate a proton motive force across the thylakoid membrane, and the proton gradient is used to synthesize ATP. There are two general chemical reactions involved in the light reactions: water oxidation in photosystem II, and NADP reduction in photosystem I. Both of the photosystems are large multiprotein complexes contained within the thylakoid membranes of all types of plants, algae and cyanobacteria, and both photosystems capture the light by means of large antennae systems, consisting of chlorophylls and carotenoids. EC 1.10.3.9 (PSII) utilizes solar energy for splitting water molecules, and transfers the electrons obtained from the water molecule via an electron transfer chain that ends with a plastoquinone. The excitation of the photosystem II reaction center (RC) via light absorption by chlorophylls in the antenna drives the transfer of a very high potential electron from the cluster of four chlorophylls bound to the D1- and D2-proteins (known as P680) to a pheophytin acceptor, resulting in a P680* radical. The radical transfers the electron to a firmly bound a plastoquinone (PQ) called QA, which transfers it to a second, not firmly bound PQ, called QB. When QB is fully reduced and protonated to a plastoquinol (PQH2) form, it diffuses from the QB-binding site into the lipid matrix of the membrane (for more information see photosystem II). The path between the two photosystems is not direct. The QB plastoquinone first transfers the electrons to a third complex, EC 7.1.1.6 (better known as the cytochrome b6f complex), where the electrons are transferred to the protein plastocyanin. Finally plastocyanin travels to EC 1.97.1.12, and delivers the electrons to one of its components, P700, which is located on the inside of the thylakoids (the lumen). Under copper deprivation conditions cytochrome c6 substitutes for plastocyanin. Photosystem I (PS I) catalyzes the light driven electron transfer from plastocyanin or cytochrome c6 to ferredoxin, which is on the stromal side of the membrane. As in photosystem II, photosystem I performs both light capturing and electron transfer. The light capturing is performed by the large antenna system that consists of 90 antenna chlorophylls and 22 carotenoids. The electron transport chain consists of six chlorophylls, two phylloquinones and three [4Fe-4S] iron-sulfur clusters. The electron transfer chain of PS I starts with P700, a heterodimer of a chlorophyll a and a chlorophyll a' (the C13 epimer of chlorophyll a). As in photosystem II, a high energy electron is removed from P700 after excitation by light, and that electron is transferred through the system. The role of the electron delivered from photosystem II by plastocyanin is to re-reduce P700. From P700 the electron is transferred stepwise to A (a chlorophyll a molecule), A0 (another chlorophyll a molecule), A1 (a phylloquinone molecule) and then through three 4Fe4S clusters, named FX, FA and FB. From the terminal 4Fe4S cluster, FB, the electron is transferred to the 2Fe2S cluster of a ferredoxin, which leaves photosystem I and transfers the electron to the EC 1.18.1.2, where NADP+ is finally reduced to NADPH. Under conditions of iron limitation, a flavodoxin may replace the ferredoxin [PMID 15977059]. Cyanobacterial PS I can exist in both trimeric and monomeric forms. The trimeric form has been shown to be the prominent oligomeric state at low light intensity. The monomeric unit of PSI from Synechococcus elongatus consists of 12 protein subunits, to which 127 cofactors are non-covalently bound. Some components of photosystem I and photosystem II in plants are different from those in photosynthetic microbes.
